A KEGG organism pathway
Organism: Streptomyces inhibens (Prokaryotes > Bacteria > Actinomycetota > Streptomyces)
Projected from a reference pathway through KEGG orthologs, so not all of it need apply to this organism.

Reactions
- Chloroacetaldehyde => Chloroacetic acid. Chloroacetaldehyde + NAD+ + H2O <=> Chloroacetic acid + NADH + H+ (R05286, EC 1.2.1.3). Catalysed by aldehyde dehydrogenase (NAD+): KI385_10860, KI385_14685, KI385_25615, KI385_28440, KI385_35985.
- Chloroacetic acid => Glycolate. Chloroacetic acid + H2O <=> Glycolate + Hydrochloric acid (R05287, EC 3.8.1.2, 3.8.1.3). Catalysed by 2-haloacid dehalogenase: KI385_00525, KI385_42340; haloacetate dehalogenase: KI385_08425.
- trans-3-Chloro-2-propene-1-ol => trans-3-Chloroallyl aldehyde. trans-3-Chloro-2-propene-1-ol + NAD+ <=> trans-3-Chloroallyl aldehyde + NADH + H+ (R05233, EC 1.1.1.1). Catalysed by S-(hydroxymethyl)glutathione dehydrogenase / alcohol dehydrogenase: KI385_10855, KI385_14585; alcohol dehydrogenase, propanol-preferring: KI385_02810, KI385_05520.
- trans-3-Chloroallyl aldehyde => trans-3-Chloroacrylic acid. trans-3-Chloroallyl aldehyde + H2O <=> trans-3-Chloroacrylic acid + 2 H+ (R05237, EC 1.2.1.3). Catalysed by aldehyde dehydrogenase (NAD+): KI385_10860, KI385_14685, KI385_25615, KI385_28440, KI385_35985.
- cis-3-Chloro-2-propene-1-ol => cis-3-Chloroallyl aldehyde. cis-3-Chloro-2-propene-1-ol + NAD+ <=> cis-3-Chloroallyl aldehyde + NADH + H+ (R05234, EC 1.1.1.1). Catalysed by S-(hydroxymethyl)glutathione dehydrogenase / alcohol dehydrogenase: KI385_10855, KI385_14585; alcohol dehydrogenase, propanol-preferring: KI385_02810, KI385_05520.
- cis-3-Chloroallyl aldehyde => cis-3-Chloroacrylic acid. cis-3-Chloroallyl aldehyde + H2O <=> cis-3-Chloroacrylic acid + 2 H+ (R05238, EC 1.2.1.3). Catalysed by aldehyde dehydrogenase (NAD+): KI385_10860, KI385_14685, KI385_25615, KI385_28440, KI385_35985.

The pathway described above: Chloroalkane and chloroalkene degradation - Streptomyces inhibens
KEGG pathway sine00625
Class: Metabolism > Xenobiotics biodegradation and metabolism
